Fatty acid biosynthesis in Neiella marina

Class: Lipid metabolism. Proteins placed by automatic annotation (unreviewed entries).

Member: enoyl-[acyl-carrier-protein] reductase (NADH) (EC 1.3.1.9); trans-2-enoyl-CoA reductase (NAD(+)) (EC 1.3.1.44). Genes: fabV1 (GCM10011369_33850, A0A8J2U9T3)
  a 2,3-saturated acyl-[ACP] + NAD(+) = a (2E)-enoyl-[ACP] + NADH + H(+) [RHEA:10240]
  a 2,3-saturated acyl-CoA + NAD(+) = a (2E)-enoyl-CoA + NADH + H(+) [RHEA:18177]
Member: beta-ketoacyl-[acyl-carrier-protein] synthase III (EC 2.3.1.180). Genes: fabH (GCM10011369_05420, A0A8J2U2F4), fabH (GCM10011369_31270, A0A8J2U8T3)
  malonyl-[ACP] + acetyl-CoA + H(+) = 3-oxobutanoyl-[ACP] + CO2 + CoA [RHEA:12080]
Member: 3-hydroxyacyl-[acyl-carrier-protein] dehydratase (EC 4.2.1.59); trans-2-decenoyl-[acyl-carrier-protein] isomerase (EC 5.3.3.14). Genes: fabA (GCM10011369_19370, A0A8J2U4Z5)
  a (3R)-hydroxyacyl-[ACP] = a (2E)-enoyl-[ACP] + H2O [RHEA:13097]
  (3R)-hydroxydecanoyl-[ACP] = (2E)-decenoyl-[ACP] + H2O [RHEA:41860]
  (2E)-decenoyl-[ACP] = (3Z)-decenoyl-[ACP] [RHEA:23568]
Member: 3-oxoacyl-[acyl-carrier-protein] reductase (EC 1.1.1.100). Genes: fabG (GCM10011369_31250, A0A8J2U8T6)
  a (3R)-hydroxyacyl-[ACP] + NADP(+) = a 3-oxoacyl-[ACP] + NADPH + H(+) [RHEA:17397]
Member: beta-ketoacyl-[acyl-carrier-protein] synthase I (EC 2.3.1.41). Genes: GCM10011369_17210 (A0A8J2U4R7)
  a fatty acyl-[ACP] + malonyl-[ACP] + H(+) = a 3-oxoacyl-[ACP] + holo-[ACP] + CO2 [RHEA:22836]
  (3Z)-decenoyl-[ACP] + malonyl-[ACP] + H(+) = 3-oxo-(5Z)-dodecenoyl-[ACP] + holo-[ACP] + CO2 [RHEA:54940]
Member: beta-ketoacyl-[acyl-carrier-protein] synthase I (EC 2.3.1.41); beta-ketoacyl-[acyl-carrier-protein] synthase II (EC 2.3.1.179). Genes: fabF (GCM10011369_31230, A0A8J2XRI0)
  a fatty acyl-[ACP] + malonyl-[ACP] + H(+) = a 3-oxoacyl-[ACP] + holo-[ACP] + CO2 [RHEA:22836]
  (9Z)-hexadecenoyl-[ACP] + malonyl-[ACP] + H(+) = 3-oxo-(11Z)-octadecenoyl-[ACP] + holo-[ACP] + CO2 [RHEA:55040]
Other members. Genes: acpP (GCM10011369_31240, A0A8J2U940), accB (GCM10011369_00610, A0A8J2XMC6)
